Sphingolipid metabolism in Aspergillus sclerotioniger CBS 115572

Class: Lipid metabolism. Proteins placed by automatic annotation (unreviewed entries).

Member: sphingolipid 4-desaturase (EC 1.14.19.17). Genes: BO94DRAFT_532662 (A0A317X574)
  an N-acylsphinganine + 2 Fe(II)-[cytochrome b5] + O2 + 2 H(+) = an N-acylsphing-4-enine + 2 Fe(III)-[cytochrome b5] + 2 H2O [RHEA:46544]
Other members. Genes: BO94DRAFT_551805 (A0A317UTY4), BO94DRAFT_500436 (A0A317VKT6), BO94DRAFT_529753 (A0A317XCX3)
